A KEGG organism pathway
Organism: Anaerostipes caccae (Prokaryotes > Bacteria > Clostridia > Anaerostipes)
Derived from the reference map by orthology, which does not show that the pathway is active here.

## Interactions and regulation (reference wiring, genes placed by orthology)
Vancomycin is linked to EYQ97_06185 [vanSB] (relation type not given).
EYQ97_06185 [vanSB] activates vanR by phosphorylation.
vanR induces expression of EYQ97_09875 [vanY].

## Genes
EYQ97_06185: HAMP domain-containing protein [K18345; EC 2.7.13.3]
vanR (EYQ97_03395): VanR-ABDEGLN family DNA-binding response regulator [K18349]
EYQ97_14540: D-alanine--D-alanine ligase [K01921; EC 6.3.2.4]
EYQ97_07600: alanine racemase [K01775; EC 5.1.1.1]
EYQ97_03685: UDP-N-acetylmuramoyl-tripeptide--D-alanyl-D-alanine ligase [K01929; EC 6.3.2.10]
EYQ97_04795: phospho-N-acetylmuramoyl-pentapeptide-transferase [K01000; EC 2.7.8.13]
EYQ97_00195: undecaprenyldiphospho-muramoylpentapeptide beta-N-acetylglucosaminyltransferase [K02563; EC 2.4.1.227]
EYQ97_09875: D-Ala-D-Ala carboxypeptidase VanY [K07260; EC 3.4.17.14]

Name of this pathway: Vancomycin resistance - Anaerostipes caccae
KEGG pathway acac01502
Class: Human Diseases > Drug resistance: antimicrobial
